Methylglyoxal Metabolism in Marinospirillum minutulum DSM 6287
Subsystem of EMBL GEMs Marinospirillum minutulum DSM 6287, a genome-scale metabolic model of Marinospirillum minutulum DSM 6287. It holds 3 reactions and 3 genes.
The model file names no subsystems; reactions are grouped by the subsystem or pathway that their identifiers have in BiGG, VMH, KEGG or MetaCyc, so a group may be only a fragment of its pathway.

reaction | equation | compartment | EC | gene rule | PMID
Methylglyoxal synthase | Dihydroxyacetone phosphate => Methylglyoxal + Phosphate | cytosol | 4.2.3.3 | none (spontaneous) | -
Lactoylglutathione lyase | Reduced glutathione + Methylglyoxal => (R)-S-Lactoylglutathione | cytosol | 4.4.1.5 | WP_027847761.1 | -
Hydroxyacylglutathione hydrolase | H2O + (R)-S-Lactoylglutathione => Reduced glutathione + H+ + D-Lactate | cytosol | 3.1.2.6 | WP_027847569.1 or WP_027849194.1 | -